Organism: Glarea lozoyensis ATCC 20868. Proteins placed by automatic annotation (unreviewed entries).

Sub-pathway: L-cysteine from L-homocysteine and L-serine
Step 1 of 2: cystathionine beta-synthase (EC 4.2.1.22). Genes: GLAREA_07800 (S3DKT1)
  L-homocysteine + L-serine = L,L-cystathionine + H2O [RHEA:10112]

Pathway: L-cysteine biosynthesis (amino-acid biosynthesis) in Glarea lozoyensis ATCC 20868.
